Chlorophyll biosynthesis in Gossypium hirsutum

Class: Porphyrin-containing compound metabolism. Proteins placed by automatic annotation (unreviewed entries).

Member: protochlorophyllide reductase (EC 1.3.1.33). Genes: LOC107895278 (A0A1U8ICY3), LOC107898942 (A0A1U8IVT3), LOC107903551 (A0A1U8J481), LOC107920621 (A0A1U8KTY0), LOC107948638 (A0A1U8NIP4)
  chlorophyllide a + NADP(+) = protochlorophyllide a + NADPH + H(+) [RHEA:11132]
Member: magnesium chelatase (EC 6.6.1.1). Genes: LOC107886685 (A0A1U8HQH5), LOC107925162 (A0A1U8L9G5), LOC107960227 (A0A1U8PLF2)
  protoporphyrin IX + Mg(2+) + ATP + H2O = Mg-protoporphyrin IX + ADP + phosphate + 3 H(+) [RHEA:13961]
Member: glutamate-1-semialdehyde 2,1-aminomutase (EC 5.4.3.8). Genes: LOC107886228 (A0A1U8HHL5), LOC107926284 (A0A1U8LDA9), LOC107949601 (A0A1U8NL87), LOC107953580 (A0A1U8P2I2)
  (S)-4-amino-5-oxopentanoate = 5-aminolevulinate [RHEA:14265]
Member: magnesium-protoporphyrin IX monomethyl ester (oxidative) cyclase (EC 1.14.13.81). Genes: LOC107922564 (A0A1U8L0C0)
  Mg-protoporphyrin IX 13-monomethyl ester + 3 NADPH + 3 O2 + 2 H(+) = 3,8-divinyl protochlorophyllide a + 3 NADP(+) + 5 H2O [RHEA:33235]
Member: 3,8-divinyl protochlorophyllide a 8-vinyl-reductase (NADPH) (EC 1.3.1.75). Genes: LOC107913651 (A0A1U8K5K0)
  protochlorophyllide a + NADP(+) = 3,8-divinyl protochlorophyllide a + NADPH + H(+) [RHEA:48884]
Other members. Genes: ChlI (B2CPV1)
